NAD Metabolism in Marinithermus hydrothermalis DSM 14884
Subsystem of EMBL GEMs Marinithermus hydrothermalis DSM 14884, a genome-scale metabolic model of Marinithermus hydrothermalis DSM 14884. It holds 4 reactions and 1 gene.
The model file names no subsystems; reactions are grouped by the subsystem or pathway that their identifiers have in BiGG, VMH, KEGG or MetaCyc, so a group may be only a fragment of its pathway.

1. Nicotinamide ribonucleotide phosphohydrolase (NMNHYD), EC 3.1.3.5
   H2O + NMN -> Phosphate + N Ribosylnicotinamide C11H15N2O5  (cytosol)

2. Purine nucleoside phosphorylase (PNP), EC 2.4.2.1
   Phosphate + N Ribosylnicotinamide C11H15N2O5 <-> H+ + Nicotinamide + Alpha-D-Ribose 1-phosphate  (cytosol)
   Genes: WP_013703689.1

3. Nucleotide phosphatase (NP1), EC 2.4.2.1
   H+ + Nicotinate + Alpha-D-Ribose 1-phosphate -> Phosphate + Nicotinate D-ribonucleoside  (cytosol)
   Genes: WP_013703689.1

4. Nicotinate D-ribonucleotide synthase (ATP) (NICRNS), EC 2.7.1.173
   ATP + Nicotinate D-ribonucleoside -> ADP + H+ + Nicotinate D-ribonucleotide  (cytosol)